Pathway: Starch and sucrose metabolism - Planococcus dechangensis
KEGG pathway pdec00500
Organism: Planococcus dechangensis (Prokaryotes > Bacteria > Bacilli > Planococcus)
The steps and any description are KEGG's general ones. This genome's genes are matched to them by orthology.
Class: Metabolism > Carbohydrate metabolism

## Glycogen biosynthesis, glucose-1P => glycogen/starch (module M00854, complete in this genome)
(1) D-Glucose 1-phosphate => UDP-glucose. UTP + D-Glucose 1-phosphate <=> Diphosphate + UDP-glucose (R00289, EC 2.7.7.9). Catalysed by UTP--glucose-1-phosphate uridylyltransferase: galU (H1Q58_11700), galU (H1Q58_12365).
(2) UDP-glucose => Amylose. Reaction R00292. No gene is listed for this step.
(3) From the substrate of step 1: D-Glucose 1-phosphate => ADP-glucose. ATP + D-Glucose 1-phosphate <=> Diphosphate + ADP-glucose (R00948, EC 2.7.7.27). Catalysed by glucose-1-phosphate adenylyltransferase: H1Q58_01725, H1Q58_01730.
(4) ADP-glucose => Amylose. ADP-glucose + Amylose <=> ADP + Amylose (R02421, EC 2.4.1.21). Catalysed by starch synthase: glgA (H1Q58_01735).
(5) Amylose <=> Starch (R02110, EC 2.4.1.18). Catalysed by 1,4-alpha-glucan branching enzyme: glgB (H1Q58_01720).

## Further reactions
  Starch => D-Glucose 1-phosphate. Starch + Orthophosphate <=> Amylose + D-Glucose 1-phosphate (R02111, EC 2.4.1.1). Catalysed by glycogen phosphorylase: glgP (H1Q58_01740).
  D-Glucose => D-Glucose 6-phosphate. ATP + D-Glucose <=> ADP + D-Glucose 6-phosphate (R00299, EC 2.7.1.2). Catalysed by glucokinase: H1Q58_04465.
  D-Glucose 6-phosphate <=> D-Fructose 6-phosphate (R00771, EC 5.3.1.9). Catalysed by glucose-6-phosphate isomerase: H1Q58_04495.
  Starch <=> Dextrin + Maltose (R02112, EC 3.2.1.133). Catalysed by cyclomaltodextrinase / maltogenic alpha-amylase / neopullulanase: H1Q58_16450.
  Maltose => D-Glucose. Maltose + H2O <=> 2 D-Glucose (R00028, EC 3.2.1.20). Catalysed by alpha-glucosidase: H1Q58_04490, H1Q58_04505.
  Maltose 6'-phosphate => Maltose. Maltose 6'-phosphate + H2O <=> Maltose + Orthophosphate (R10486, EC 3.1.3.90). Catalysed by maltose 6'-phosphate phosphatase: H1Q58_03580.
  Dextrin => D-Glucose. Dextrin + H2O <=> D-Glucose + Dextrin (R01791, EC 3.2.1.10). Catalysed by oligo-1,6-glucosidase: H1Q58_04460.
  Cyclomaltodextrin => Maltodextrin. Cyclomaltodextrin + H2O <=> Maltodextrin (R03122, EC 3.2.1.54). Catalysed by cyclomaltodextrinase / maltogenic alpha-amylase / neopullulanase: H1Q58_16450.
  Maltodextrin => Maltose. Maltodextrin + H2O <=> Maltose (R11262, EC 3.2.1.133). Catalysed by cyclomaltodextrinase / maltogenic alpha-amylase / neopullulanase: H1Q58_16450.
  Sucrose 6'-phosphate => Sucrose. Sucrose 6'-phosphate + H2O <=> Sucrose + Orthophosphate (R00805, EC 3.1.3.24). Catalysed by sucrose-6-phosphatase: H1Q58_02650.
  Sucrose => D-Glucose + D-Fructose. Sucrose + H2O <=> D-Fructose + D-Glucose (R00801, EC 3.2.1.10, 3.2.1.20, 3.2.1.26). Catalysed by oligo-1,6-glucosidase: H1Q58_04460; alpha-glucosidase: H1Q58_04490, H1Q58_04505; beta-fructofuranosidase: H1Q58_12685.
  D-Fructose => D-Fructose 6-phosphate. ATP + D-Fructose <=> ADP + D-Fructose 6-phosphate (R00760, EC 2.7.1.4). Catalysed by fructokinase: H1Q58_12680, H1Q58_14255.
  Sucrose 6-phosphate => D-Fructose + D-Glucose 6-phosphate. Sucrose 6-phosphate + H2O <=> D-Fructose + D-Glucose 6-phosphate (R03921, EC 3.2.1.26). Catalysed by beta-fructofuranosidase: H1Q58_12685.
  Isomaltose => D-Glucose. Isomaltose + H2O <=> alpha-D-Glucose + D-Glucose (R01718, EC 3.2.1.10). Catalysed by oligo-1,6-glucosidase: H1Q58_04460.

## Modules complete in this genome
  Glycogen biosynthesis, glucose-1P => glycogen/starch (M00854)
